MapMan bin: Photosynthesis > calvin cycle > ribulose-1,5-bisphosphat carboxylase/oxygenase (RuBisCo) activity > RuBisCo assembly > CPN60 chaperonin heterodimer
Species: Cenchrus purpureus
Database: MapMan bin assignment (PLAZA 5.0)
Identifier: 1.2.1.2.1
Parent bin: Photosynthesis > calvin cycle > ribulose-1,5-bisphosphat carboxylase/oxygenase (RuBisCo) activity > RuBisCo assembly
Child terms with annotated genes: Photosynthesis > calvin cycle > ribulose-1,5-bisphosphat carboxylase/oxygenase (RuBisCo) activity > RuBisCo assembly > CPN60 chaperonin heterodimer > subunit alpha (4); Photosynthesis > calvin cycle > ribulose-1,5-bisphosphat carboxylase/oxygenase (RuBisCo) activity > RuBisCo assembly > CPN60 chaperonin heterodimer > subunit beta (7)

Photosynthesis > calvin cycle > ribulose-1,5-bisphosphat carboxylase/oxygenase (RuBisCo) activity > RuBisCo assembly > CPN60 chaperonin heterodimer > subunit alpha (4):
GWHGAORA008800, GWHGAORA020642, GWHGAORA037545, GWHGAORA047495

Photosynthesis > calvin cycle > ribulose-1,5-bisphosphat carboxylase/oxygenase (RuBisCo) activity > RuBisCo assembly > CPN60 chaperonin heterodimer > subunit beta (7):
GWHGAORA014828, GWHGAORA015656, GWHGAORA017658, GWHGAORA022847, GWHGAORA053898, GWHGAORA057907, GWHGAORA061776
